MapMan bin: Cell wall organisation > cell wall proteins > hydroxyproline-rich glycoprotein activities > arabinogalactan-protein activities > arabinogalactan protein glycosylation
Species: Lotus japonicus
Database: MapMan bin assignment (MapMan store resource 543)
Identifier: 21.4.1.1.5
Parent bin: Cell wall organisation > cell wall proteins > hydroxyproline-rich glycoprotein activities > arabinogalactan-protein activities
Child terms with annotated genes: Cell wall organisation > cell wall proteins > hydroxyproline-rich glycoprotein activities > arabinogalactan-protein activities > arabinogalactan protein glycosylation > hydroxyproline O-galactosyltransferase (GALT) (6); Cell wall organisation > cell wall proteins > hydroxyproline-rich glycoprotein activities > arabinogalactan-protein activities > arabinogalactan protein glycosylation > hydroxyproline-O-galactosyltransferase (HPGT) (3)

Cell wall organisation > cell wall proteins > hydroxyproline-rich glycoprotein activities > arabinogalactan-protein activities > arabinogalactan protein glycosylation > hydroxyproline O-galactosyltransferase (GALT) (6):
lotjagi1g1v0186500, lotjagi2g1v0310800, lotjagi4g1v0244000, lotjagi4g1v0334800, lotjagi4g1v0362500, lotjagi6g1v0312900

Cell wall organisation > cell wall proteins > hydroxyproline-rich glycoprotein activities > arabinogalactan-protein activities > arabinogalactan protein glycosylation > hydroxyproline-O-galactosyltransferase (HPGT) (3):
- lotjagi5g1v0058400
- lotjagi2g1v0438300
- lotjagi1g1v0277100
